One subsystem of AGORA2 Escherichia coli 536A, a genome-scale metabolic model of Escherichia coli 536A, version 2.01: 15 reactions and 12 genes.

- L-Aspartate 4-semialdehyde + Pyruvate ⇌ 4-hydroxy-tetrahydrodipicolinate + Water + proton in the cytosol. 4-hydroxy-tetrahydrodipicolinate synthase, encoded by 562.374.3090.peg.
- 4-hydroxy-tetrahydrodipicolinate + proton + Nicotinamide adenine dinucleotide - reduced ⇌ Water + Nicotinamide adenine dinucleotide + 2,3,4,5-Tetrahydrodipicolinate in the cytosol. 4-hydroxy-tetrahydrodipicolinate reductase, encoded by 562.374.2866.peg.
- Water + Succinyl-CoA + 2,3,4,5-Tetrahydrodipicolinate → Coenzyme A + N-Succinyl-2-L-amino-6-oxoheptanedioate in the cytosol. tetrahydrodipicolinate succinylase (EC 2.3.1.117), encoded by 562.374.2135.peg.
- 2-Oxoglutarate + N-Succinyl-LL-2,6-diaminoheptanedioate ⇌ L-glutamate + N-Succinyl-2-L-amino-6-oxoheptanedioate in the cytosol. succinyldiaminopimelate transaminase (EC 2.6.1.17), encoded by 562.374.4927_8.peg.
- 5-Aminopentanoate + 2-Oxoglutarate ⇌ L-glutamate + 5-Oxopentanoate in the cytosol. 5-aminopentanoate:2-oxoglutarate aminotransferase (EC 2.6.1.48), no gene assigned.
- Water + Nicotinamide adenine dinucleotide + 5-Oxopentanoate ⇌ Glutarate + 2 proton + Nicotinamide adenine dinucleotide - reduced in the cytosol. glutarate-semialdehyde:NAD+ oxidoreductase (EC 1.2.1.20), no gene assigned.
- ATP + Coenzyme A + Glutarate → ADP + glutaryl-CoA(5-) + hydrogenphosphate in the cytosol. glutaryl-CoA synthetase (EC 6.2.1.6), no gene assigned.
- Water + N6-Acetyl-LL-2,6-diaminoheptanedioate ⇌ LL-2,6-Diaminoheptanedioate + Acetate in the cytosol. N-acetyl-L,L-diaminopimelate deacetylase (EC 3.5.1.47), encoded by 562.374.937_17.peg.
- LL-2,6-Diaminoheptanedioate ⇌ meso-2,6-Diaminoheptanedioate in the cytosol. diaminopimelate epimerase (EC 5.1.1.7), encoded by Escherichia_coli_536A__.RAST.CDS.1776.
- meso-2,6-Diaminoheptanedioate + proton → Carbon dioxide + L-lysine in the cytosol. diaminopimelate decarboxylase (EC 4.1.1.20), encoded by 562.374.3304_21.peg or 562.374.954_22.peg.
- L-lysine ⇌ (3S)-3,6-Diaminohexanoate in the cytosol. Lysine 2,3-aminomutase (EC 5.4.3.2), encoded by Escherichia_coli_536A__.RAST.CDS.1678.
- proton + L-lysine → 1,5-Diaminopentane + Carbon dioxide in the cytosol. lysine decarboxylase (EC 4.1.1.18), encoded by Escherichia_coli_536A__.RAST.CDS.1664 or Escherichia_coli_536A__.RAST.CDS.497.
- 1,5-Diaminopentane + 2-Oxoglutarate → L-glutamate + Water + proton + Piperideine in the cytosol. Cadaverine aminotranferase, no gene assigned.
- 2 Water + Nicotinamide adenine dinucleotide + Piperideine → 5-Aminopentanoate + proton + Nicotinamide adenine dinucleotide - reduced in the cytosol. Piperideine dehydrogenase (EC 1.5.1), no gene assigned.
- Water + N-Succinyl-LL-2,6-diaminoheptanedioate → LL-2,6-Diaminoheptanedioate + Succinate in the cytosol. succinyl-diaminopimelate desuccinylase (EC 3.5.1.18), encoded by 562.374.3082.peg.

Subsystem: Lysine metabolism